Gut microbiome atlas model msp_0685: Nicotinate and nicotinamide metabolism
Organism: unclassified Clostridiales 2 (metagenomic species pangenome msp_0685)
9 reactions.
The model file names no subsystems; reactions are grouped by the subsystem or pathway that their identifiers have in BiGG, VMH, KEGG or MetaCyc, so a group may be only a fragment of its pathway.

- ATP + Nicotinamide ribonucleotide <-> NAD + PPi in the cytosol. ATP:nicotinamide-nucleotide adenylyltransferase (EC 2.7.7.1, 2.7.7.18), no gene assigned.
- Phosphate + N-Ribosylnicotinamide <-> Nicotinamide + Ribose 1-phosphate in the cytosol. N-Ribosylnicotinamide:orthophosphate ribosyltransferase (EC 2.4.2.1), no gene assigned.
- H2O + Nicotinamide -> NH3 + Niacin in the cytosol. Nicotinamide amidohydrolase (EC 3.5.1.19), no gene assigned.
- PPi + Nicotinate ribonucleotide <-> H+ + PRPP + Niacin in the cytosol. Nicotinate D-ribonucleotide:pyrophosphate phosphoribosyltransferase (EC 2.4.2.11), no gene assigned.
- Phosphate + Nicotinate D-ribonucleoside <-> Niacin + Ribose 1-phosphate in the cytosol. Nicotinate D-ribonucleoside:orthophosphate ribosyltransferase (EC 2.4.2.1), no gene assigned.
- H2O + Nicotinamide ribonucleotide -> NH3 + Nicotinate ribonucleotide in the cytosol. Nicotinamide-D-ribonucleotide amidohydrolase (EC 3.5.1.42), no gene assigned.
- ATP + Nicotinate ribonucleotide <-> PPi + Deamido-NAD in the cytosol. ATP:nicotinamide-nucleotide adenylyltransferase (EC 2.7.7.1, 2.7.7.18), no gene assigned.
- H2O + ATP + L-Glutamine + Deamido-NAD -> NAD + PPi + AMP + L-Glutamate in the cytosol. Deamido-NAD+:L-glutamine amido-ligase (AMP-forming) (EC 6.3.5.1), no gene assigned.
- 2,3-Dimethylmalate <-> H2O + Dimethylmaleic acid in the cytosol. 2,3-Dimethylmalate hydro-lyase (EC 4.2.1.85), no gene assigned.